A KEGG organism pathway
Organism: Aneurinibacillus thermoaerophilus (Prokaryotes > Bacteria > Bacilli > Aneurinibacillus)
Genes are placed on KEGG's reference pathway by orthology. The organism may not use every step.

Genes:
- secA2 (K3F53_16860): accessory Sec system translocase SecA2 [K03070; EC 7.4.2.8]
- secE (K3F53_00870): preprotein translocase subunit SecE [K03073]
- secG (K3F53_16550): preprotein translocase subunit SecG [K03075]
- secY (K3F53_01245): preprotein translocase subunit SecY [K03076]
- ffh (K3F53_11760): signal recognition particle protein [K03106; EC 3.6.5.4]
- ftsY (K3F53_11770): fused signal recognition particle receptor [K03110]
- tatC (K3F53_02500): sec-independent protein translocase protein TatC [K03118]
- yajC (K3F53_14570): preprotein translocase subunit YajC [K03210]
- yidC (K3F53_18715): YidC/Oxa1 family membrane protein insertase [K03217]
- secD (K3F53_14545): SecD/SecF fusion protein [K12257]

The pathway described above: Bacterial secretion system - Aneurinibacillus thermoaerophilus
KEGG pathway athe03070
Class: Environmental Information Processing > Membrane transport

Gram-negative bacteria secrete a wide range of proteins whose functions include biogenesis of organelles, such as pilli and flagella, nutrient acquisition, virulence, and efflux of drugs and other toxins. Six distinct secretion systems have been shown to mediate protein export through the inner and outer membranes of Gram-negative bacteria. These pathways are highly conserved throughout the Gram-negative bacterial species. In Gram-positive bacteria, secreted proteins are commonly translocated across the single membrane by the Sec pathway or the two-arginine (Tat) pathway.
